DNA Replication

Organism: Bos taurus
Source: Reactome R-BTA-69306; GO: DNA-templated DNA replication (GO:0006261)

Inferred computationally, by protein orthology, from the curated human pathway; names of forms and residue numbers follow that pathway's proteins.

Evidence (PubMed): 1536007, 11257218, 10966477, 1579437, 8223461, 12045100

Sub-pathways:
- Strand-asynchronous mitochondrial DNA replication
- Synthesis of DNA
- DNA Replication Pre-Initiation

Participating genes (sub-pathways included) (167): A0A3Q1LNF8, A0A3Q1M862, A0A3Q1M8P0, A0A3Q1MEU7, A0A3Q1N7K2, A0A452DJK3, ADRM1, ANAPC1, ANAPC10, ANAPC11, ANAPC15, ANAPC16, ANAPC2, ANAPC4, ANAPC5, ANAPC7, CCNA1, CCNA2, CCNE1, CCNE2, CDC16, CDC23, CDC26, CDC27, CDC45, CDC6, CDC7, CDK2, CDT1, CUL1, DBF4, DNA2, E1B7N8, E1B896, E1B975, E1BAA6, E1BDE9, E1BHL3, E1BL10, E1BL49, E1BM22, E1BPK0, F1MJU1, F1MRN2, F1N6G1, F2Z4E8, F2Z4G5, FEN1, FZR1, G3MWH4, G3MXG1, G3MXG7, G3MXL0, G3MXT2, G3MYB1, G3MZR4, G3N011, G3N080, G3N0F3, G3N0L9, G3N1G0, G3N1R5, G3N3L9, G5E6I9, G5E6T5, GINS1, GINS2, GINS3, GINS4, GMNN, H2AC12, H2AC20, H2AC21, H2AC6, H2AJ, H2AZ2, H2B, H2BC13, H2BC26, H3-3A, H4C3, KPNA1, KPNA6, KPNB1, LIG1, LOC107131750, LOC115945173, LOC528006, MCM2, MCM3, MCM4, MCM5, MCM6, MCM7, MCM8, ORC1, ORC2, ORC3, ORC4, ORC5, ORC6, PCNA, POLA1, POLA2, POLD1, POLD2, POLD3, POLD4, POLE, POLE2, POLE3, POLE4, POLG, POLG2, POLRMT, PRIM1, PRIM2, PSMA1, PSMA2, PSMA3, PSMA4, PSMA5, PSMA6, PSMA7, PSMB1, PSMB2, PSMB3, PSMB4, PSMB5, PSMB6, PSMB7, PSMC1, PSMC2, PSMC3, PSMC4, PSMC5, PSMC6, PSMD1, PSMD11, PSMD12, PSMD13, PSMD14, PSMD2, PSMD3, PSMD6, PSMD7, PSMD8, RFC1, RFC2, RFC3, RFC4, RFC5, RPA1, RPA2, RPA3, RPS27A, SKP1, SKP2, SSBP1, TWNK, UBA52, UBB, UBC, UBE2C, UBE2D1, UBE2E1, UBE2S